Organism: Vitis vinifera
Source: GrapeCyc enzyme list, placed on PMN pathways by enzyme name (computationally predicted pathway/genome database)

Reactions in order:
1. (E)-4-coumaroyl-CoA + cyanidin-3-O-β-D-glucoside => cyanidin 3-(p-coumaroyl)-glucoside + coenzyme A (EC 2.3.1.215)
   enzyme: 4-coumaroyl-CoA:cyanidin-3-O-beta-D-glucoside-6''-O-acyltransferase, encoded by Vitvi07g01719
2. UDP-α-D-glucose + cyanidin 3-(p-coumaroyl)-glucoside => shisonin + UDP (EC 2.4.1)
   no enzyme is linked to this step in the database
3. cyanidin-3-O-β-D-glucoside + UDP-α-D-glucose => cyanidin 3,5-di-O-β-D-glucoside + UDP (EC 2.4.1.298)
   enzyme: cyanidin 5-O-glucosyltransferase, encoded by Vitvi05g01285
4. (E)-4-coumaroyl-CoA + cyanidin 3,5-di-O-β-D-glucoside => shisonin + coenzyme A (EC 2.3.1)
   enzyme: 4-coumaroyl-CoA:cyanidin-3,5-diglucoside-6''-O-acyltransferase, encoded by Vitvi07g01719
5. shisonin + malonyl-CoA => malonylshisonin + coenzyme A (EC 2.3.1.172)
   no enzyme is linked to this step in the database
   follows step 2

Genes (2): Vitvi07g01719, Vitvi05g01285

This is the pathway shisonin biosynthesis

Identifier: PWY-5284
Pathway class: Anthocyanin Biosynthesis
Expected taxonomic range: Magnoliopsida
Expected taxonomic range: Magnoliopsida
References: PMID 10066805, 11130659, 11809447, 12590125, 10845463, 12578391

Summary (from the reference record of this pathway):
General background: Acetylated anthocyanins have been identified in a wide variety of flowering plants contributing to the coloration of flowers [PMID 10066805] [PMID 10845463], UV protection and defense [PMID 11130659]. It has been found that anthocyanins exposed to UV irradiation are quite stable in neutral aqueous solutions supporting their biological role in blooming tissues under solar radiation. However, a change in pH or a decreasing number of molecular associations (e.g. acylation) causes the isomerization of the usually predominant E-isomers into their Z-configured counterparts which may affect their further conversion in the pathway. The color-stabilizing effect of acetylated anthocyanins has been investigated with regard to their possible usage as food colorants. Moreover, in dye-sensitized solar cells shisonin has been used as a coating pigment that contributes to light energy harvesting. Shisonin (this pathway), a mono-malonylated anthocyanin, has been found in high amounts in Labiatae. Together with the bi-malonylated anthocyanin salvianin (salvianin biosynthesis) shisonin constitutes a major flower pigment in that genus [PMID 11809447]. Both anthocyanins occur predominantly in different species, i.e. shisonin in Perilla [PMID 12590125] and salvianin in Salvia and share key enzymatic steps of their respective biosyntheses comprising glucosylation and aromatic and aliphatic acylation. About the pathway: Cyanidin 3-O-β-D-glucoside represents the starting compound that is 5-O-glucosylated [PMID 10066805] to yield cyanidin-3,5-diglucoside. The formation of shisonin, the precursor for the aliphatic acylation with malonyl-CoA to form malonylshisonin is carried out via 3-aromatic acylation with p-coumaric acid [PMID 10845463]. The exact biosynthetic route towards shisonin is still a matter of debate and the succession of 5-O-glucosylation and 3-O-acylation remains to be demonstrated. However, it has been experimentally verified that the involved enzymes, i.e. anthocyanin 5-O-glucosidase and anthocyanidin 3-aromatic acyltransferase, accept the various intermediates in both branches [PMID 10066805] Both enzymes, the 3-aromatic acyltransferase and the anthocyanin-5-O-glucoside-6'''-O-malonyltransferase [PMID 12578391] that produces malonylshisonin express high affinities towards both pelargonidin (salvianin biosynthesis) and cyanidin (shisonin biosynthesis) derived anthocyanidin intermediates forming the corresponding aromatic and aliphatic acylated compounds. Interestingly, metabolic profiling of two chemo-varietal forms of Perilla, a green and a red form, revealed that only the red form accumulates malonylshisonin. The occurrence of other primary and secondary metabolites had not been influenced indicating that specific genes encoding anthocyanin biosynthesis and regulatory proteins such as Myb and bHLH transcribtion factors account for the difference in anthocyanin production between those two anthocyanin-chemotypes of Perilla [PMID 12590125].
